Organism: Paraburkholderia largidicola. Proteins placed by automatic annotation (unreviewed entries).

Sub-pathway: acetyl-CoA from acetate
Step 1 of 2: acetate kinase (EC 2.7.2.1). Genes: ackA (PPGU16_54070, A0A7I8BWR6)
  acetate + ATP = acetyl phosphate + ADP [RHEA:11352]

Pathway: acetyl-CoA biosynthesis (metabolic intermediate biosynthesis) in Paraburkholderia largidicola.
